Nhsl3
Organism: Rattus norvegicus (translated from human by orthology)
Evidence: text mining, prediction, high-throughput screens or automatic expansion of pathway diagrams; not curated as such by hand
Identifier: D3ZQK5

Text-mined or predicted regulation:
- Phosphorylation at Ser843 by Egf [BEL-Large-Corpus; PMID 17081983]